144184.3 (emmamglass/ProbioticsAndWomensHealth): Pyrimidine metabolism
Organism: Corynebacterium afermentans subsp. lipophilum
56 reactions and 48 genes.
The model file names no subsystems; reactions are grouped by the subsystem or pathway that their identifiers have in BiGG, VMH, KEGG or MetaCyc, so a group may be only a fragment of its pathway.
Identifiers like mdn:JT25_009595 are KEGG genes, often of other species, which seem to stand in for this genome's matching genes.

1. 3-Hydroxypropionate:Nadp+ Oxidoreductase, EC 1.1.1.-, 1.1.1.298
   Hydracrylic acid + NADP <-> 3-Oxopropanoate + NADPH + H+  (cytosol)
   Genes: mdn:JT25_009595 or afd:Alfi_1752

2. 5'-Nucleotidase (Dcmp), EC 3.1.3.-, 3.1.3.5
   dCMP + H2O -> Deoxycytidine + Phosphate  (cytosol)
   Genes: bana:BARAN1_0251 or blj:BLD_0036 or ibu:IB211_02953c or kpl:KPaMU14_01875 or cgv:CGLAU_04685 or moo:BWL13_02551 or cuv:CUREI_06715

3. Deoxycytidine aminohydrolase, EC 3.5.4.14, 3.5.4.5
   H2O + H+ + Deoxycytidine <-> NH3 + Deoxyuridine  (cytosol)
   Genes: dau:Daud_2046

4. Cytidine-5'-Monophosphate Phosphohydrolase, EC 3.1.3.5, 3.1.3.91
   CMP + H2O -> Cytidine + Phosphate  (cytosol)
   Genes: bana:BARAN1_0251 or blj:BLD_0036 or ibu:IB211_02953c or kpl:KPaMU14_01875 or cgv:CGLAU_04685 or moo:BWL13_02551 or cuv:CUREI_06715

5. dCTP:cytidine 5'-phosphotransferase, EC 2.7.1.48
   dCTP + Cytidine <-> CMP + H+ + dCDP  (cytosol)
   Genes: dva:DAD186_15460

6. Dcdp Phosphotransferase, EC 2.7.4.6
   dCDP + ATP <-> dCTP + ADP  (cytosol)
   Genes: cuv:CUREI_08850

7. dCTP:uridine 5'-phosphotransferase, EC 2.7.1.48
   Uridine + dCTP <-> H+ + UMP + dCDP  (cytosol)
   Genes: dva:DAD186_15460

8. Rxnqt-4150, EC 3.1.3.5
   UMP + H2O -> Uridine + Phosphate  (cytosol)
   Genes: bana:BARAN1_0251 or blj:BLD_0036 or ibu:IB211_02953c or kpl:KPaMU14_01875 or cgv:CGLAU_04685 or moo:BWL13_02551 or cuv:CUREI_06715

9. ITP:uridine 5'-phosphotransferase, EC 2.7.1.48
   ITP + Uridine <-> H+ + IDP + UMP  (cytosol)
   Genes: dva:DAD186_15460

10. ITP:cytidine 5'-phosphotransferase, EC 2.7.1.48
   ITP + Cytidine <-> CMP + H+ + IDP  (cytosol)
   Genes: dva:DAD186_15460

11. Ump Kinase, EC 2.7.4.14, 2.7.4.22, 2.7.4.4
   ATP + H+ + UMP <-> ADP + UDP  (cytosol)
   Genes: cuv:CUREI_07495 or cuv:CUREI_05880

12. dUTP:uridine 5'-phosphotransferase, EC 2.7.1.48
   Uridine + dUTP <-> H+ + UMP + dUDP  (cytosol)
   Genes: dva:DAD186_15460

13. dGTP:uridine 5'-phosphotransferase, EC 2.7.1.48
   dGTP + Uridine <-> H+ + UMP + dGDP  (cytosol)
   Genes: dva:DAD186_15460

14. GTP:uridine 5'-phosphotransferase, EC 2.7.1.48
   GTP + Uridine <-> GDP + H+ + UMP  (cytosol)
   Genes: dva:DAD186_15460

15. UTP:uridine 5'-phosphotransferase, EC 2.7.1.48
   UTP + Uridine <-> UDP + H+ + UMP  (cytosol)
   Genes: dva:DAD186_15460

16. dTTP:uridine 5'-phosphotransferase, EC 2.7.1.48
   Uridine + TTP <-> H+ + UMP + dTDP  (cytosol)
   Genes: dva:DAD186_15460

17. ATP:uridine 5'-phosphotransferase, EC 2.7.1.48
   ATP + Uridine <-> ADP + H+ + UMP  (cytosol)
   Genes: dva:DAD186_15460

18. dATP:uridine 5'-phosphotransferase, EC 2.7.1.48
   dATP + Uridine <-> H+ + UMP + dADP  (cytosol)
   Genes: dva:DAD186_15460

19. dATP:cytidine 5'-phosphotransferase, EC 2.7.1.48
   dATP + Cytidine <-> CMP + H+ + dADP  (cytosol)
   Genes: dva:DAD186_15460

20. Thymidylate Kinase, EC 2.7.4.12, 2.7.4.13, 2.7.4.9
   ATP + H+ + dTMP <-> dTDP + ADP  (cytosol)
   Genes: cuv:CUREI_02430

21. Dtdp Phosphotransferase, EC 2.7.4.6
   ATP + dTDP <-> TTP + ADP  (cytosol)
   Genes: cuv:CUREI_08850

22. dTTP:cytidine 5'-phosphotransferase, EC 2.7.1.48
   TTP + Cytidine <-> CMP + H+ + dTDP  (cytosol)
   Genes: dva:DAD186_15460

23. dGTP:cytidine 5'-phosphotransferase, EC 2.7.1.48
   dGTP + Cytidine <-> CMP + H+ + dGDP  (cytosol)
   Genes: dva:DAD186_15460

24. ATP:dUMP phosphotransferase, EC 2.7.4.4, 2.7.4.9
   ATP + H+ + dUMP <-> dUDP + ADP  (cytosol)
   Genes: cuv:CUREI_02430

25. Dudp Phosphotransferase, EC 2.7.4.6
   ATP + dUDP <-> ADP + dUTP  (cytosol)
   Genes: cuv:CUREI_08850

26. Dutp Pyrophosphatase, EC 3.6.1.19, 3.6.1.23
   dUTP + H2O -> PPi + 2 H+ + dUMP  (cytosol)
   Genes: cuv:CUREI_06950 or cuv:CUREI_09150 or gct:GC56T3_0826 or cuv:CUREI_08495

27. 5'-Nucleotidase (Dump), EC 3.1.3.5
   dUMP + H2O -> Deoxyuridine + Phosphate  (cytosol)
   Genes: bana:BARAN1_0251 or blj:BLD_0036 or ibu:IB211_02953c or kpl:KPaMU14_01875 or cgv:CGLAU_04685 or moo:BWL13_02551 or cuv:CUREI_06715

28. 5,10-Methylenetetrahydrofolate,Nadph:Dump C-Methyltransferase, EC 2.1.1.148
   FADH2 + 5-10-Methylenetetrahydrofolate + dUMP <-> FAD + Tetrahydrofolate + dTMP  (cytosol)
   Genes: cii:CIMIT_07480

29. 5'-nucleotidase (dTMP), EC 3.1.3.35, 3.1.3.5
   dTMP + H2O -> Thymidine + Phosphate  (cytosol)
   Genes: bana:BARAN1_0251 or blj:BLD_0036 or ibu:IB211_02953c or kpl:KPaMU14_01875 or cgv:CGLAU_04685 or moo:BWL13_02551 or cuv:CUREI_06715

30. 5,10-Methylenetetrahydrofolate:dUMP C-methyltransferase, EC 2.1.1.45
   5-10-Methylenetetrahydrofolate + dUMP -> dTMP + Dihydrofolate  (cytosol)
   Genes: cuv:CUREI_03595

31. dUTP:cytidine 5'-phosphotransferase, EC 2.7.1.48
   dUTP + Cytidine <-> CMP + H+ + dUDP  (cytosol)
   Genes: dva:DAD186_15460

32. 2'-Deoxyuridine 5'-diphosphate:oxidized-thioredoxin, EC 1.17.4.1
   UDP + trdrd <-> H2O + dUDP + trdox  (cytosol)
   Genes: jpo:G7058_09485 or cuv:CUREI_09220 or cuv:CUREI_09210

33. Thioredoxin Reductase (Nadph), EC 1.6.4.5, 1.8.1.9
   NADPH + H+ + trdox <-> NADP + trdrd  (cytosol)
   Genes: ctm:Cabther_A1721 or cuv:CUREI_11370 or nad:NCTC11293_04798 or als:DJ013_09875 or mcx:BN42_21394 or mjl:Mjls_5689 or rop:ROP_71870 or kra:Krad_0508

34. 2'-Deoxycytidine diphosphate:oxidized-thioredoxin 2'-oxidoreductase, EC 1.17.4.1
   CDP + trdrd <-> H2O + dCDP + trdox  (cytosol)
   Genes: jpo:G7058_09485 or cuv:CUREI_09220 or cuv:CUREI_09210

35. Cytidylate Kinase, EC 2.7.4.14, 2.7.4.25
   ATP + H+ + dCMP <-> ADP + dCDP  (cytosol)
   Genes: cuv:CUREI_05880

36. Dctp Deaminase, EC 3.5.4.13
   H2O + H+ + dCTP <-> NH3 + dUTP  (cytosol)
   Genes: cuv:CUREI_10280

37. Cytidine Deaminase, EC 3.5.4.5
   H2O + H+ + Cytidine <-> NH3 + Uridine  (cytosol)
   Genes: dau:Daud_2046

38. UTP:cytidine 5'-phosphotransferase, EC 2.7.1.48
   UTP + Cytidine <-> UDP + CMP + H+  (cytosol)
   Genes: dva:DAD186_15460

39. ATP:cytidine 5'-phosphotransferase, EC 2.7.1.-, 2.7.1.213, 2.7.1.48
   ATP + Cytidine <-> ADP + CMP + H+  (cytosol)
   Genes: dva:DAD186_15460

40. GTP:cytidine 5'-phosphotransferase, EC 2.7.1.-, 2.7.1.48
   GTP + Cytidine <-> GDP + CMP + H+  (cytosol)
   Genes: dva:DAD186_15460

41. Cytidine-5'-Monophosphate Phosphoribohydrolase, EC 3.2.2.10
   H2O + CMP <-> Cytosine + alpha-D-Ribose 5-phosphate  (cytosol)
   Genes: com:CMT41_12040

42. Cytosine aminohydrolase, EC 3.5.4.1
   H2O + H+ + Cytosine -> Uracil + NH3  (cytosol)
   Genes: sfa:Sfla_2548

43. UMP diphosphorylase, EC 2.4.2.9
   Uracil + PRPP -> PPi + H+ + UMP  (cytosol)
   Genes: cuv:CUREI_02205 or cuv:CUREI_06585

44. OPRT, EC 2.4.2.10
   Orotidylic acid + PPi + H+ <-> Orotate + PRPP  (cytosol)
   Genes: cuv:CUREI_10060

45. (S)-dihydroorotate:quinone oxidoreductase, EC 1.3.5.2
   Chinone + S-Dihydroorotate <-> Quinol + Orotate  (cytosol)
   Genes: cjk:jk0365

46. P1,P4-Bis(5'-Uridyl)-Tetraphosphate Uridylohydrolase, EC 3.6.1.17
   UppppU + H2O -> UTP + H+ + UMP  (cytosol)
   Genes: rch:RUM_04020 or tth:TT_C1859 or pyw:PYWP30_01139

47. ATP:UDP phosphotransferase, EC 2.7.4.6
   ATP + UDP <-> ADP + UTP  (cytosol)
   Genes: cuv:CUREI_08850

48. CTP aminohydrolase, EC 3.5.4.13
   H2O + CTP + H+ <-> NH3 + UTP  (cytosol)
   Genes: cuv:CUREI_10280

49. Atp:2'-Deoxy-5-Hydroxymethylcytidine-5'-Diphosphate Phosphotransferase, EC 2.7.4.6
   2'-Deoxy-5-hydroxymethylcytidine-5'-diphosphate + ATP <-> 2'-Deoxy-5-hydroxymethylcytidine-5'-triphosphate + ADP  (cytosol)
   Genes: cuv:CUREI_08850

50. 5-Methylcytosine aminohydrolase, EC 3.5.4.1
   5-Methylcytosine + H2O + H+ <-> Thymine + NH3  (cytosol)
   Genes: sfa:Sfla_2548

51. CARBPSYN-RXN, EC 6.3.5.5
   H2O + 2 ATP + L-Glutamine + H2CO3 -> Carbamoylphosphate + 2 ADP + Phosphate + L-Glutamate + 2 H+  (cytosol)
   Genes: haxi:HAALTHF_04080n or cii:CIMIT_06800 or cgv:CGLAU_06840

52. ASPCARBTRANS-RXN, EC 2.1.3.2
   L-Aspartate + Carbamoylphosphate -> Phosphate + H+ + N-Carbamoyl-L-aspartate  (cytosol)
   Genes: cuv:CUREI_06580

53. Dihydroorotase, EC 3.5.2.3
   N-Carbamoyl-L-aspartate + H+ <-> S-Dihydroorotate + H2O  (cytosol)
   Genes: cuv:CUREI_06575

54. Cytidylate Kinase, EC 2.7.4.14, 2.7.4.25
   ATP + CMP + H+ <-> ADP + CDP  (cytosol)
   Genes: cuv:CUREI_05880

55. ATP:CDP phosphotransferase, EC 2.7.4.6
   CDP + ATP <-> CTP + ADP  (cytosol)
   Genes: cuv:CUREI_08850

56. ODCase, EC 4.1.1.23
   H+ + Orotidylic acid -> CO2 + UMP  (cytosol)
   Genes: cuv:CUREI_06560

Genes: mdn:JT25_009595, afd:Alfi_1752, bana:BARAN1_0251, blj:BLD_0036, ibu:IB211_02953c, kpl:KPaMU14_01875, cgv:CGLAU_04685, moo:BWL13_02551, cuv:CUREI_06715, cuv:CUREI_06950, cuv:CUREI_09150, gct:GC56T3_0826, cuv:CUREI_08495, ctm:Cabther_A1721, cuv:CUREI_11370, nad:NCTC11293_04798, als:DJ013_09875, mcx:BN42_21394, mjl:Mjls_5689, rop:ROP_71870, kra:Krad_0508, com:CMT41_12040, cuv:CUREI_10060, cuv:CUREI_02430, rch:RUM_04020, tth:TT_C1859, pyw:PYWP30_01139, cii:CIMIT_07480, cuv:CUREI_07495, cuv:CUREI_05880, cuv:CUREI_06575, cuv:CUREI_08850, sfa:Sfla_2548, haxi:HAALTHF_04080n, cii:CIMIT_06800, cgv:CGLAU_06840, cjk:jk0365, dva:DAD186_15460, jpo:G7058_09485, cuv:CUREI_09220, cuv:CUREI_09210, dau:Daud_2046, cuv:CUREI_06580, cuv:CUREI_02205, cuv:CUREI_06585, cuv:CUREI_10280, cuv:CUREI_06560, cuv:CUREI_03595